# Apoptosis - multiple species - Cololabis saira (Pacific saury)
KEGG pathway csai04215
Organism: Cololabis saira (Pacific saury) (Eukaryotes > Animals > Fishes > other Teleostei)
Projected from a reference pathway through KEGG orthologs, so not all of it need apply to this organism.
Class: Cellular Processes > Cell growth and death

Interactions and regulation (reference wiring, genes placed by orthology)
  Key: -> activation, -| inhibition, => induced expression, =| repressed expression, --- binding, -+- dissociation, ..> indirect effect, -/- lost interaction, ... state change.
  tnfrsf1a/si:ch211-112c15.8 -> fadd
  fadd -> casp10 group (casp10, 133453127 [CASP8], 133453128 [CASP8], 133453129 [CASP8])
  casp10 group -> casp7/133454640 [CASP7]
  bcl2l11 -| bcl2b/bcl2l1/133449583 [BCL2L1]
  bcl2b/bcl2l1/133449583 [BCL2L1] -| 133418836 [BAX]/133421364 [BAX]/133457660 [BAX]
  133462012 [HTRA2] -| birc2 group (birc2, xiap, birc5a, birc5b)
  birc2 group -| casp9; casp7/133454640 [CASP7]; casp3a
  casp9 -> casp7/133454640 [CASP7]; casp3a
  septin4b/133459604 [SEPT4] -| birc2 group
  birc7 -| casp7/133454640 [CASP7]
  ngfrb/ngfra/nradd -> fadd

Genes
  133418836: apoptosis regulator BAX-like [K02159]
  133421364: apoptosis regulator BAX-like [K02159]
  133457660: apoptosis regulator BAX-like [K02159]
  bcl2b (133452737): apoptosis regulator Bcl-2 [K02161]
  casp3a (133441481): caspase-3a [K02187; EC 3.4.22.56]
  fadd (133419352): protein FADD [K02373]
  bokb (133452712): Bcl-2-related ovarian killer protein [K02561]
  boka (133458054): Bcl-2-related ovarian killer protein [K02561]
  ngfrb (133419401): tumor necrosis factor receptor superfamily member 16 [K02583]
  ngfra (133422514): tumor necrosis factor receptor superfamily member 16 [K02583]
  nradd (133440990): tumor necrosis factor receptor superfamily member 16 [K02583]
  tnfrsf1a (133434758): tumor necrosis factor receptor superfamily member 1A [K03158]
  si:ch211-112c15.8 (133456388): tumor necrosis factor receptor superfamily member 1A [K03158]
  casp7 (133419788): caspase-7 isoform X1 [K04397; EC 3.4.22.60]
  133454640: caspase-3-like [K04397; EC 3.4.22.60]
  casp10 (133445581): caspase-8 [K04398; EC 3.4.22.61]
  133453127: caspase-8-like [K04398; EC 3.4.22.61]
  133453128: caspase-8-like [K04398; EC 3.4.22.61]
  133453129: caspase-8-like [K04398; EC 3.4.22.61]
  casp9 (133456564): caspase-9 [K04399; EC 3.4.22.62]
  mapk8b (133419376): mitogen-activated protein kinase 8 isoform X1 [K04440; EC 2.7.11.24]
  mapk9 (133446927): mitogen-activated protein kinase 9 [K04440; EC 2.7.11.24]
  mapk10 (133454946): mitogen-activated protein kinase 10 isoform X1 [K04440; EC 2.7.11.24]
  mapk8a (133463188): mitogen-activated protein kinase 8 isoform X1 [K04440; EC 2.7.11.24]
  133449583: bcl-2-like protein 1 [K04570]
  bcl2l1 (133456602): bcl-2-like protein 1 [K04570]
  xiap (133447221): E3 ubiquitin-protein ligase XIAP [K04725; EC 2.3.2.27]
  becn1 (133419770): beclin-1 [K08334]
  133462012: serine protease HTRA2, mitochondrial-like [K08669; EC 3.4.21.108]
  birc5a (133419511): baculoviral IAP repeat-containing protein 5a [K08731]
  birc5b (133456376): baculoviral IAP repeat-containing protein 5b [K08731]
  133446432: cytochrome c-b [K08738]
  133461132: cytochrome c-a-like [K08738]
  birc6 (133463533): baculoviral IAP repeat-containing protein 6 isoform X1 [K10586; EC 2.3.2.23]
  birc2 (133459634): baculoviral IAP repeat-containing protein 2 isoform X1 [K16060]
  birc7 (133457084): baculoviral IAP repeat-containing protein 7 isoform X1 [K16061]
  bcl2l11 (133463245): Bcl-2-like protein 11 [K16341]
  septin4b (133441728): septin 4 [K16943]
  133459604: septin 4 [K16943]
